# Multi-process regulation > UPR (Unfolded Protein Response) signalling > S1P/S2P-bZIP17/28 pathway > regulatory co-chaperone (BAG7)

Organism: Oryza alta
Source: MapMan bin assignment (PLAZA 5.0)

Genes assigned to this bin (3):
- GWHGAZTO016168
- GWHGAZTO036568
- GWHGAZTO085471

Identifier: 27.11.2.4
Parent bin: Multi-process regulation > UPR (Unfolded Protein Response) signalling > S1P/S2P-bZIP17/28 pathway
